A KEGG organism pathway
Organism: Devosia salina (Prokaryotes > Bacteria > Alphaproteobacteria > Devosia)
Projected from a reference pathway through KEGG orthologs, so not all of it need apply to this organism.

[Reaction sequence 1]
1) Oxaloacetate => Phosphoenolpyruvate. ATP + Oxaloacetate <=> ADP + Phosphoenolpyruvate + CO2 (R00341, EC 4.1.1.49). Catalysed by phosphoenolpyruvate carboxykinase (ATP): pckA (K1X15_00835).
2) Phosphoenolpyruvate <=> 2-Phospho-D-glycerate. 2-Phospho-D-glycerate <=> Phosphoenolpyruvate + H2O (R00658, EC 4.2.1.11). Catalysed by enolase 1/2/3: eno (K1X15_08235).
3) 2-Phospho-D-glycerate <=> 3-Phospho-D-glycerate (R01518, EC 5.4.2.11). Catalysed by 2,3-bisphosphoglycerate-dependent phosphoglycerate mutase: K1X15_20170.
4) 3-Phospho-D-glycerate <=> 3-Phospho-D-glyceroyl phosphate. ATP + 3-Phospho-D-glycerate <=> ADP + 3-Phospho-D-glyceroyl phosphate (R01512, EC 2.7.2.3). Catalysed by phosphoglycerate kinase: K1X15_16130.
5) 3-Phospho-D-glyceroyl phosphate <=> D-Glyceraldehyde 3-phosphate. D-Glyceraldehyde 3-phosphate + Orthophosphate + NAD+ <=> 3-Phospho-D-glyceroyl phosphate + NADH + H+ (R01061, EC 1.2.1.12). Catalysed by glyceraldehyde 3-phosphate dehydrogenase (phosphorylating): gap (K1X15_16120).
6) D-Glyceraldehyde 3-phosphate <=> Glycerone phosphate (R01015, EC 5.3.1.1). Catalysed by triosephosphate isomerase (TIM): tpiA (K1X15_08190).
7) Glycerone phosphate + D-Glyceraldehyde 3-phosphate <=> D-Fructose 1,6-bisphosphate. D-Fructose 1,6-bisphosphate <=> Glycerone phosphate + D-Glyceraldehyde 3-phosphate (R01068, EC 4.1.2.13). Catalysed by fructose-bisphosphate aldolase, class I: K1X15_16140.
8) D-Fructose 1,6-bisphosphate => D-Fructose 6-phosphate. D-Fructose 1,6-bisphosphate + H2O <=> D-Fructose 6-phosphate + Orthophosphate (R00762, EC 3.1.3.11). Catalysed by fructose-1,6-bisphosphatase I: K1X15_05485; fructose-1,6-bisphosphatase II / sedoheptulose-1,7-bisphosphatase: glpX (K1X15_06620).

[Reaction sequence 2]
1) Pyruvate + Thiamin diphosphate => 2-(alpha-Hydroxyethyl)thiamine diphosphate. Pyruvate + Thiamin diphosphate <=> 2-(alpha-Hydroxyethyl)thiamine diphosphate + CO2 (R00014, EC 1.2.4.1). Catalysed by pyruvate dehydrogenase E1 component subunit alpha: pdhA (K1X15_08420); pyruvate dehydrogenase E1 component subunit beta: K1X15_08410; pyruvate dehydrogenase E1 component: K1X15_04365.
2) 2-(alpha-Hydroxyethyl)thiamine diphosphate + Enzyme N6-(lipoyl)lysine <=> [Dihydrolipoyllysine-residue acetyltransferase] S-acetyldihydrolipoyllysine + Thiamin diphosphate (R03270, EC 1.2.4.1). Catalysed by pyruvate dehydrogenase E1 component subunit alpha: pdhA; pyruvate dehydrogenase E1 component subunit beta: K1X15_08410; pyruvate dehydrogenase E1 component: K1X15_04365.
3) [Dihydrolipoyllysine-residue acetyltransferase] S-acetyldihydrolipoyllysine <=> Acetyl-CoA + Enzyme N6-(dihydrolipoyl)lysine. Acetyl-CoA + Enzyme N6-(dihydrolipoyl)lysine <=> CoA + [Dihydrolipoyllysine-residue acetyltransferase] S-acetyldihydrolipoyllysine (R02569, EC 2.3.1.12). Catalysed by pyruvate dehydrogenase E2 component (dihydrolipoyllysine-residue acetyltransferase): K1X15_08405.
* Alternative to steps 1-3: Pyruvate => Acetyl-CoA. Pyruvate + CoA + NAD+ <=> Acetyl-CoA + CO2 + NADH + H+ (R00209, EC 1.2.1.104). Catalysed by pyruvate dehydrogenase E1 component subunit alpha: pdhA; pyruvate dehydrogenase E1 component subunit beta: K1X15_08410; pyruvate dehydrogenase E1 component: K1X15_04365; dihydrolipoyl dehydrogenase: lpdA (K1X15_08395), lpdA (K1X15_15085); pyruvate dehydrogenase E2 component (dihydrolipoyllysine-residue acetyltransferase): K1X15_08405.
4) Enzyme N6-(dihydrolipoyl)lysine <=> Enzyme N6-(lipoyl)lysine. Enzyme N6-(dihydrolipoyl)lysine + NAD+ <=> Enzyme N6-(lipoyl)lysine + NADH + H+ (R07618, EC 1.8.1.4). Catalysed by dihydrolipoyl dehydrogenase: lpdA.

[Reaction sequence 3 (genes listed for only part of it)]
1) alpha-D-Glucose => alpha-D-Glucose 6-phosphate. Reaction R01786 or R02189 or R09085. No gene is listed for this step.
2) alpha-D-Glucose 6-phosphate <=> D-Fructose 6-phosphate (R13199, EC 5.3.1.9). Catalysed by glucose-6-phosphate isomerase: pgi (K1X15_09155).
3) D-Fructose 6-phosphate => D-Fructose 1,6-bisphosphate. Reaction R00756 or R05805. No gene is listed for this step.
4) D-Fructose 1,6-bisphosphate <=> Glycerone phosphate + D-Glyceraldehyde 3-phosphate. Reaction R01068 (K1X15_16140), as in step 7 of reaction sequence 1.
5) Glycerone phosphate <=> D-Glyceraldehyde 3-phosphate. Reaction R01015 (tpiA), as in step 6 of reaction sequence 1.
6) D-Glyceraldehyde 3-phosphate <=> 3-Phospho-D-glyceroyl phosphate. Reaction R01061 (gap), as in step 5 of reaction sequence 1.
7) 3-Phospho-D-glyceroyl phosphate <=> 3-Phospho-D-glycerate. Reaction R01512 (K1X15_16130), as in step 4 of reaction sequence 1.
8) 3-Phospho-D-glycerate <=> 2-Phospho-D-glycerate. Reaction R01518 (K1X15_20170), as in step 3 of reaction sequence 1.
9) 2-Phospho-D-glycerate <=> Phosphoenolpyruvate. Reaction R00658 (eno), as in step 2 of reaction sequence 1.
10) Phosphoenolpyruvate => Pyruvate. ATP + Pyruvate <=> ADP + Phosphoenolpyruvate (R00200, EC 2.7.1.40). Catalysed by pyruvate kinase: pyk (K1X15_17035).

[Further reactions]
* alpha-D-Glucose <=> beta-D-Glucose (R01602, EC 5.1.3.3). Catalysed by aldose 1-epimerase: K1X15_20405.
* alpha-D-Glucose 6-phosphate <=> beta-D-Glucose 6-phosphate (R02739, EC 5.3.1.9). Catalysed by glucose-6-phosphate isomerase: pgi.
* alpha-D-Glucose 6-phosphate <=> beta-D-Fructose 6-phosphate (R02740, EC 5.3.1.9). Catalysed by glucose-6-phosphate isomerase: pgi.
* Pyruvate <=> Phosphoenolpyruvate. ATP + Pyruvate + Orthophosphate <=> AMP + Phosphoenolpyruvate + Diphosphate (R00206, EC 2.7.9.1). Catalysed by pyruvate, orthophosphate dikinase: K1X15_03270.
* Acetate => Acetyl-CoA. ATP + Acetate + CoA <=> AMP + Diphosphate + Acetyl-CoA (R00235, EC 6.2.1.1). Catalysed by acetyl-CoA synthetase: acs (K1X15_11710), K1X15_19090.
* Acetaldehyde <=> Acetate. Acetaldehyde + NAD+ + H2O <=> Acetate + NADH + H+ (R00710, EC 1.2.1.3). Catalysed by aldehyde dehydrogenase (NAD+): K1X15_19065, K1X15_01960.
* Acetaldehyde <=> Acetate. Acetaldehyde + NADP+ + H2O <=> Acetate + NADPH + H+ (R00711, EC 1.2.1.-). Catalysed by aldehyde dehydrogenase: K1X15_13500, K1X15_18690.
* Ethanol <=> Acetaldehyde. Ethanol + NAD+ <=> Acetaldehyde + NADH + H+ (R00754, EC 1.1.1.1). Catalysed by S-(hydroxymethyl)glutathione dehydrogenase / alcohol dehydrogenase: K1X15_10060.
* D-Glucose 1-phosphate <=> alpha-D-Glucose 6-phosphate (R00959, EC 5.4.2.2). Catalysed by phosphoglucomutase: K1X15_12550.

Name of this pathway: Glycolysis / Gluconeogenesis - Devosia salina
KEGG pathway dsal00010
Class: Metabolism > Carbohydrate metabolism

[Modules complete in this genome]
* Glycolysis, core module involving three-carbon compounds (M00002)
* Gluconeogenesis, oxaloacetate => fructose-6P (M00003)
* Pyruvate oxidation, pyruvate => acetyl-CoA (M00307)
